Riboflavin metabolism in Pseudodesulfovibrio aespoeensis Aspo 2
Subsystem of EMBL GEMs Pseudodesulfovibrio aespoeensis Aspo 2, a genome-scale metabolic model of Pseudodesulfovibrio aespoeensis Aspo 2. It holds 3 reactions and 2 genes.
The model file names no subsystems; reactions are grouped by the subsystem or pathway that their identifiers have in BiGG, VMH, KEGG or MetaCyc, so a group may be only a fragment of its pathway.

1. ACP1 FMN (ACP1_FMN), EC 3.1.3.2
   FMN + H2O → Phosphate + Riboflavin  (cytosol)
   Genes: WP_013514675.1

2. GTP cyclohydrolase II (GTPCII)
   GTP + 3 H2O → Formate + 2 H+ + Diphosphate + 2 5 Diamino 6 hydroxy 4 5 phosphoribosylamino pyrimidine  (cytosol)

3. Diaminohydroxyphosphoribosylaminopyrimidine deaminase (DHPPDA)
   H+ + H2O + 2 5 Diamino 6 hydroxy 4 5 phosphoribosylamino pyrimidine → 5-Amino-6-(5'-phosphoribosylamino)uracil + Ammonium  (cytosol)
   Genes: WP_013515712.1